Gut microbiome atlas model msp_0599: D-Glutamine and D-glutamate metabolism
Organism: unclassified Prevotella (metagenomic species pangenome msp_0599)
3 reactions.
The model file names no subsystems; reactions are grouped by the subsystem or pathway that their identifiers have in BiGG, VMH, KEGG or MetaCyc, so a group may be only a fragment of its pathway.

- L-Glutamate <=> D-Glutamate in the cytosol. L-Glutamate racemase (EC 5.1.1.3), no gene assigned.
- ATP + D-Glutamate + UDP-N-acetylmuramoyl-L-alanine => ADP + Phosphate + H+ + UDP-N-acetylmuramoyl-L-alanyl-D-glutamate in the cytosol. UDP-N-acetylmuramoyl-L-alanine:D-glutamate ligase(ADP-forming) (EC 6.3.2.9), no gene assigned.
- ATP + L-Alanine + UDP-MurNAc => ADP + Phosphate + H+ + UDP-N-acetylmuramoyl-L-alanine in the cytosol. UDP-N-acetylmuramate:L-alanine ligase (ADP-forming) (EC 6.3.2.8), no gene assigned.